Organism: Candidatus Protofrankia californiensis. Proteins placed by automatic annotation (unreviewed entries).

Member: glucose-1-phosphate adenylyltransferase (EC 2.7.7.27). Genes: glgC (FDG2_0763, A0A1C3NU87)
  alpha-D-glucose 1-phosphate + ATP + H(+) = ADP-alpha-D-glucose + diphosphate [RHEA:12120]
Member: maltokinase (EC 2.7.1.175). Genes: mak (FDG2_5584, A0A1C3PEK0)
  D-maltose + ATP = alpha-maltose 1-phosphate + ADP + H(+) [RHEA:31915]

Pathway: glycogen biosynthesis (glycan biosynthesis) in Candidatus Protofrankia californiensis.
